Organism: Oryza sativa Japonica Group
Source: MapMan bin assignment (MapMan store resource 541)

Bifunctional molybdopterin adenylyltransferase and molybdenumtransferase (1):
LOC107280786

MapMan bin: Coenzyme metabolism > molybdenum cofactor biosynthesis > molybdenum ion insertion
Identifier: 7.1.3
Parent bin: Coenzyme metabolism > molybdenum cofactor biosynthesis
Child terms with annotated genes: Coenzyme metabolism > molybdenum cofactor biosynthesis > molybdenum ion insertion > bifunctional molybdopterin adenylyltransferase and molybdenumtransferase (CNX1) (1)
